A KEGG organism pathway
Organism: Thermoanaerobacterium sp. RBIITD (Prokaryotes > Bacteria > Clostridia > Thermoanaerobacterium)
The steps and any description are KEGG's general ones. This genome's genes are matched to them by orthology.
Only part of this genome's gene assignments is listed here.

Reactions
  Chorismate => Anthranilate. Chorismate + Ammonia <=> Anthranilate + Pyruvate + H2O (R00985, EC 4.1.3.27). Catalysed by anthranilate synthase component II: SAMN05660242_3100.
  Chorismate => Anthranilate. Chorismate + L-Glutamine <=> Anthranilate + Pyruvate + L-Glutamate (R00986, EC 4.1.3.27). Catalysed by anthranilate synthase component II: SAMN05660242_3100.
  Chorismate <=> Prephenate (R01715, EC 5.4.99.5). Catalysed by chorismate mutase: SAMN05660242_1163.

The pathway described above: Phenylalanine, tyrosine and tryptophan biosynthesis - Thermoanaerobacterium sp. RBIITD
KEGG pathway thed00400
Class: Metabolism > Amino acid metabolism
